Protein homeostasis > ubiquitin-proteasome system > ubiquitin-fold protein conjugation > ubiquitin conjugation (ubiquitylation) > polyubiquitination > Ubc13-Uev1 conjugating E2 complex > component Ubc13
Acer truncatum, MapMan bin assignment (PLAZA 5.0)

Identifier: 19.2.2.1.5.1.1
Parent bin: Protein homeostasis > ubiquitin-proteasome system > ubiquitin-fold protein conjugation > ubiquitin conjugation (ubiquitylation) > polyubiquitination > Ubc13-Uev1 conjugating E2 complex

Genes assigned to this bin (2):
- Atru.chr12.493
- Atru.chr3.3847
